Gut microbiome atlas model msp_1172: Transport
Organism: unclassified Christensenellaceae-Catabacteriaceae (metagenomic species pangenome msp_1172)
145 reactions.
The model file names no subsystems; reactions are grouped by the subsystem or pathway that their identifiers have in BiGG, VMH, KEGG or MetaCyc, so a group may be only a fragment of its pathway.

- Cl- [boundary] <=> Cl- [cytosol]. t_Cl, no gene assigned.
- Sulfate [boundary] <=> Sulfate [cytosol]. t_Sulfate, no gene assigned.
- Cu2+ [boundary] <=> Cu2+ [cytosol]. t_Cu2+, no gene assigned.
- Mg [boundary] <=> Mg [cytosol]. t_Mg, no gene assigned.
- Ca2+ [boundary] <=> Ca2+ [cytosol]. t_Ca2+, no gene assigned.
- NH3 [boundary] <=> NH3 [cytosol]. t_NH3, no gene assigned.
- H2O [boundary] <=> H2O [cytosol]. t_H2O, no gene assigned.
- Biomass [boundary] <=> Biomass [cytosol]. t_Biomass, no gene assigned.
- D-Lactate [boundary] <=> D-Lactate [cytosol]. t_D-Lactate, no gene assigned.
- Ethanol [boundary] <=> Ethanol [cytosol]. t_Ethanol, no gene assigned.
- Formate [boundary] <=> Formate [cytosol]. t_Formate, no gene assigned.
- H2 [boundary] <=> H2 [cytosol]. t_H2, no gene assigned.
- L-Lactate [boundary] <=> L-Lactate [cytosol]. t_L-Lactate, no gene assigned.
- Phosphate [boundary] <=> Phosphate [cytosol]. t_Phosphate, no gene assigned.
- Propionate [boundary] <=> Propionate [cytosol]. t_Propionate, no gene assigned.
- O2 [boundary] <=> O2 [cytosol]. t_O2, no gene assigned.
- D-Glucose [boundary] <=> D-Glucose [cytosol]. t_D-Glucose, no gene assigned.
- CO2 [boundary] <=> CO2 [cytosol]. t_CO2, no gene assigned.
- Acetate [boundary] <=> Acetate [cytosol]. t_Acetate, no gene assigned.
- Succinate [boundary] <=> Succinate [cytosol]. t_Succinate, no gene assigned.
- (S,S)-2,3-Butanediol [boundary] <=> (S,S)-2,3-Butanediol [cytosol]. t_(S,S)-2,3-Butanediol, no gene assigned.
- BDOH [boundary] <=> BDOH [cytosol]. t_BDOH, no gene assigned.
- H2S [boundary] <=> H2S [cytosol]. t_H2S, no gene assigned.
- Fe2+ [boundary] <=> Fe2+ [cytosol]. t_Fe2, no gene assigned.
- fe3 [boundary] <=> fe3 [cytosol]. t_fe3, no gene assigned.
- Acetaldehyde [boundary] <=> Acetaldehyde [cytosol]. t_Acetaldehyde, no gene assigned.
- Adenosine [boundary] <=> Adenosine [cytosol]. t_Adenosine, no gene assigned.
- AMP [boundary] <=> AMP [cytosol]. t_AMP, no gene assigned.
- Amylotriose [boundary] <=> Amylotriose [cytosol]. t_Amylotriose, no gene assigned.
- BIOT [boundary] <=> BIOT [cytosol]. t_BIOT, no gene assigned.
- Choline [boundary] <=> Choline [cytosol]. t_Choline, no gene assigned.
- Cytidine [boundary] <=> Cytidine [cytosol]. t_Cytidine, no gene assigned.
- Cytosine [boundary] <=> Cytosine [cytosol]. t_Cytosine, no gene assigned.
- D-Alanine [boundary] <=> D-Alanine [cytosol]. t_DAlanine, no gene assigned.
- Deoxycytidine [boundary] <=> Deoxycytidine [cytosol]. t_Deoxycytidine, no gene assigned.
- Deoxyguanosine [boundary] <=> Deoxyguanosine [cytosol]. t_Deoxyguanosine, no gene assigned.
- Deoxyinosine [boundary] <=> Deoxyinosine [cytosol]. t_Deoxyinosine, no gene assigned.
- Deoxyuridine [boundary] <=> Deoxyuridine [cytosol]. t_Deoxyuridine, no gene assigned.
- D-Ribose [boundary] <=> D-Ribose [cytosol]. t_DRibose, no gene assigned.
- D-Serine [boundary] <=> D-Serine [cytosol]. t_DSerine, no gene assigned.
- Glycerol [boundary] <=> Glycerol [cytosol]. t_Glycerol, no gene assigned.
- GSH [boundary] <=> GSH [cytosol]. t_GSH, no gene assigned.
- Guanine [boundary] <=> Guanine [cytosol]. t_Guanine, no gene assigned.
- H2S2O3 [boundary] <=> H2S2O3 [cytosol]. t_H2S2O3, no gene assigned.
- Heme [boundary] <=> Heme [cytosol]. t_Heme, no gene assigned.
- Homocysteine [boundary] <=> Homocysteine [cytosol]. t_Homocysteine, no gene assigned.
- HYXN [boundary] <=> HYXN [cytosol]. t_HYXN, no gene assigned.
- Inosine [boundary] <=> Inosine [cytosol]. t_Inosine, no gene assigned.
- LACT [boundary] <=> LACT [cytosol]. t_LACT, no gene assigned.
- L-Alanine [boundary] <=> L-Alanine [cytosol]. t_LAlanine, no gene assigned.
- L-Arabinose [boundary] <=> L-Arabinose [cytosol]. t_LArabinose, no gene assigned.
- L-Arginine [boundary] <=> L-Arginine [cytosol]. t_LArginine, no gene assigned.
- L-Asparagine [boundary] <=> L-Asparagine [cytosol]. t_LAsparagine, no gene assigned.
- L-Aspartate [boundary] <=> L-Aspartate [cytosol]. t_LAspartate, no gene assigned.
- L-Cysteine [boundary] <=> L-Cysteine [cytosol]. t_LCysteine, no gene assigned.
- L-Glutamate [boundary] <=> L-Glutamate [cytosol]. t_LGlutamate, no gene assigned.
- L-Glutamine [boundary] <=> L-Glutamine [cytosol]. t_LGlutamine, no gene assigned.
- L-Histidine [boundary] <=> L-Histidine [cytosol]. t_LHistidine, no gene assigned.
- L-Inositol [boundary] <=> L-Inositol [cytosol]. t_LInositol, no gene assigned.
- L-Isoleucine [boundary] <=> L-Isoleucine [cytosol]. t_LIsoleucine, no gene assigned.
- L-Leucine [boundary] <=> L-Leucine [cytosol]. t_LLeucine, no gene assigned.
- L-Lysine [boundary] <=> L-Lysine [cytosol]. t_LLysine, no gene assigned.
- L-Methionine [boundary] <=> L-Methionine [cytosol]. t_LMethionine, no gene assigned.
- L-Phenylalanine [boundary] <=> L-Phenylalanine [cytosol]. t_LPhenylalanine, no gene assigned.
- L-Threonine [boundary] <=> L-Threonine [cytosol]. t_LThreonine, no gene assigned.
- L-Tryptophan [boundary] <=> L-Tryptophan [cytosol]. t_LTryptophan, no gene assigned.
- L-Tyrosine [boundary] <=> L-Tyrosine [cytosol]. t_LTyrosine, no gene assigned.
- L-Valine [boundary] <=> L-Valine [cytosol]. t_LValine, no gene assigned.
- Maltose [boundary] <=> Maltose [cytosol]. t_Maltose, no gene assigned.
- Niacin [boundary] <=> Niacin [cytosol]. t_Niacin, no gene assigned.
- Ornithine [boundary] <=> Ornithine [cytosol]. t_Ornithine, no gene assigned.
- PPi [boundary] <=> PPi [cytosol]. t_PPi, no gene assigned.
- Pyridoxol [boundary] <=> Pyridoxol [cytosol]. t_Pyridoxol, no gene assigned.
- XAN [boundary] <=> XAN [cytosol]. t_XAN, no gene assigned.
- (R)-3-Hydroxybutanoate [boundary] <=> (R)-3-Hydroxybutanoate [cytosol]. t_(R)3Hydroxybutanoate, no gene assigned.
- 5'-Deoxyadenosine [boundary] <=> 5'-Deoxyadenosine [cytosol]. t_5Deoxyadenosine, no gene assigned.
- Acetoacetate [boundary] <=> Acetoacetate [cytosol]. t_Acetoacetate, no gene assigned.
- Citrate [boundary] <=> Citrate [cytosol]. t_Citrate, no gene assigned.
- Cys-Gly [boundary] <=> Cys-Gly [cytosol]. t_CysGly, no gene assigned.
- Glycine [boundary] <=> Glycine [cytosol]. t_Glycine, no gene assigned.
- Glycolaldehyde [boundary] <=> Glycolaldehyde [cytosol]. t_Glycolaldehyde, no gene assigned.
- L-Proline [boundary] <=> L-Proline [cytosol]. t_LProline, no gene assigned.
- Maltohexaose [boundary] <=> Maltohexaose [cytosol]. t_Maltohexaose, no gene assigned.
- Methanol [boundary] <=> Methanol [cytosol]. t_Methanol, no gene assigned.
- PM [boundary] <=> PM [cytosol]. t_PM, no gene assigned.
- Putrescine [boundary] <=> Putrescine [cytosol]. t_Putrescine, no gene assigned.
- Pyridoxal [boundary] <=> Pyridoxal [cytosol]. t_Pyridoxal, no gene assigned.
- Riboflavin [boundary] <=> Riboflavin [cytosol]. t_Riboflavin, no gene assigned.
- Sorbitol [boundary] <=> Sorbitol [cytosol]. t_Sorbitol, no gene assigned.
- Spermidine [boundary] <=> Spermidine [cytosol]. t_Spermidine, no gene assigned.
- Sucrose [boundary] <=> Sucrose [cytosol]. t_Sucrose, no gene assigned.
- Taurine [boundary] <=> Taurine [cytosol]. t_Taurine, no gene assigned.
- Thiamin [boundary] <=> Thiamin [cytosol]. t_Thiamin, no gene assigned.
- Thymidine [boundary] <=> Thymidine [cytosol]. t_Thymidine, no gene assigned.
- Thyminose [boundary] <=> Thyminose [cytosol]. t_Thyminose, no gene assigned.
- TRHL [boundary] <=> TRHL [cytosol]. t_TRHL, no gene assigned.
- Uracil [boundary] <=> Uracil [cytosol]. t_Uracil, no gene assigned.
- Uridine [boundary] <=> Uridine [cytosol]. t_Uridine, no gene assigned.
- Mn2+ [boundary] <=> Mn2+ [cytosol]. t_Mn2+, no gene assigned.
- Formaldehyde [boundary] <=> Formaldehyde [cytosol]. t_Formaldehyde, no gene assigned.
- Fumarate [boundary] <=> Fumarate [cytosol]. t_Fumarate, no gene assigned.
- Adenine [boundary] <=> Adenine [cytosol]. t_Adenine, no gene assigned.
- Co2+ [boundary] <=> Co2+ [cytosol]. t_Co2+, no gene assigned.
- D-Arabinose [boundary] <=> D-Arabinose [cytosol]. t_D-Arabinose, no gene assigned.
- D-Glutamate [boundary] <=> D-Glutamate [cytosol]. t_D-Glutamate, no gene assigned.
- Chorismate [boundary] <=> Chorismate [cytosol]. t_Chorismate, no gene assigned.
- Folate [boundary] <=> Folate [cytosol]. t_Folate, no gene assigned.
- Siroheme [boundary] <=> Siroheme [cytosol]. t_Siroheme, no gene assigned.
- Menaquinone 7 [boundary] <=> Menaquinone 7 [cytosol]. t_Menaquinone 7, no gene assigned.
- NADH [cytosol] + 5 H+ [cytosol] + Menaquinone 7 [cytosol] => NAD [cytosol] + mql7 [cytosol] + 4 H+ [extracellularC]. NADH dehydrogenase (menaquinone-7 & 4 protons) (EC 1.6.5.3), no gene assigned.
- NADH [cytosol] + 3 H+ [cytosol] + Menaquinone 7 [cytosol] => NAD [cytosol] + mql7 [cytosol] + 2 H+ [extracellularC]. NADH dehydrogenase (Menaquinone 7 & 2 protons), no gene assigned.
- 2-Demethylmenaquinone 8 [boundary] <=> 2-Demethylmenaquinone 8 [cytosol]. t_2-Demethylmenaquinone 8, no gene assigned.
- NADH [cytosol] + 2-Demethylmenaquinone 8 [cytosol] + H+ [extracellularC] => NAD [cytosol] + 2-Demethylmenaquinol 8 [cytosol]. NADH dehydrogenase (demethylmenaquinone-8 & 3 protons) (periplasm) (EC 1.6.5.3), no gene assigned.
- NADH [cytosol] + 3.8 H+ [cytosol] + 2-Demethylmenaquinone 8 [cytosol] => NAD [cytosol] + 2-Demethylmenaquinol 8 [cytosol] + 2.8 H+ [extracellularC]. NADH dehydrogenase (demethylmenaquinone-8 & 2.8 protons) (EC 1.6.5.3), no gene assigned.
- Menaquinone 8 [boundary] <=> Menaquinone 8 [cytosol]. t_Menaquinone 8, no gene assigned.
- NADH [cytosol] + 4 H+ [cytosol] + Menaquinone 8 [cytosol] => NAD [cytosol] + Menaquinol 8 [cytosol] + 3 H+ [extracellularC]. NADH dehydrogenase (menaquinone-8 & 3 protons) (periplasm) (EC 1.6.5.3), no gene assigned.
- NADH [cytosol] + 3 H+ [cytosol] + Menaquinone 8 [cytosol] => NAD [cytosol] + Menaquinol 8 [cytosol] + 2 H+ [extracellularC]. NADH dehydrogenase (menaquinone-8 & 2 protons) (EC 1.6.5.3), no gene assigned.
- Ubiquinone-8 [boundary] <=> Ubiquinone-8 [cytosol]. t_Ubiquinone-8, no gene assigned.
- 2-Oxobutyrate [boundary] <=> 2-Oxobutyrate [cytosol]. t_2-Oxobutyrate, no gene assigned.
- 3MOP [boundary] <=> 3MOP [cytosol]. t_3MOP, no gene assigned.
- Glycerol-3-phosphate [boundary] <=> Glycerol-3-phosphate [cytosol]. t_Glycerol-3-phosphate, no gene assigned.
- H+ [boundary] <=> H+ [cytosol]. t_H+, no gene assigned.
- Nicotinamide ribonucleotide [boundary] <=> Nicotinamide ribonucleotide [cytosol]. t_Nicotinamide ribonucleotide, no gene assigned.
- PAN [boundary] <=> PAN [cytosol]. t_PAN, no gene assigned.
- Pyridoxal phosphate [boundary] <=> Pyridoxal phosphate [cytosol]. t_Pyridoxal phosphate, no gene assigned.
- Zn2+ [boundary] <=> Zn2+ [cytosol]. t_Zn2+, no gene assigned.
- 1,2-Diacyl-sn-glycerol dioctadecanoyl [boundary] <=> 1,2-Diacyl-sn-glycerol dioctadecanoyl [cytosol]. t_1,2-Diacyl-sn-glycerol dioctadecanoyl, no gene assigned.
- meso-2,6-Diaminopimelate [boundary] <=> meso-2,6-Diaminopimelate [cytosol]. t_meso-2,6-Diaminopimelate, no gene assigned.
- L-Serine [boundary] <=> L-Serine [cytosol]. t_L-Serine, no gene assigned.
- D-Fructose [boundary] <=> D-Fructose [cytosol]. t_D-Fructose, no gene assigned.
- L-Rhamnose [boundary] <=> L-Rhamnose [cytosol]. t_L-Rhamnose, no gene assigned.
- beta D-Galactose [boundary] <=> beta D-Galactose [cytosol]. t_beta D-Galactose, no gene assigned.
- L-Fucose [boundary] <=> L-Fucose [cytosol]. t_L-Fucose, no gene assigned.
- Starch [boundary] <=> Starch [cytosol]. t_Starch, no gene assigned.
- octanoate [boundary] <=> octanoate [cytosol]. t_octanoate, no gene assigned.
- Amylose [boundary] <=> Amylose [cytosol]. t_Amylose, no gene assigned.
- Melitose [boundary] <=> Melitose [cytosol]. t_Raffinose_Melitose, no gene assigned.
- Isovaleric acid [boundary] <=> Isovaleric acid [cytosol]. t_Isovaleric_acid, no gene assigned.
- H2O2 [boundary] <=> H2O2 [cytosol]. t_H2O2, no gene assigned.
- NADH [cytosol] + 4 H+ [cytosol] + Ubiquinone-8 [cytosol] => NAD [cytosol] + Ubiquinol-8 [cytosol] + 3 H+ [extracellularC]. NADH dehydrogenase (ubiquinone-8 & 3 protons) (periplasm) (EC 1.6.5.3), no gene assigned.
- QH2 [cytosol] => Q [cytosol] + 2 H+ [extracellularC]. NADH:ubiquinone oxidoreductase (EC 1.6.5.3, 1.6.99.3), no gene assigned.
- NADH [cytosol] + 5 H+ [cytosol] + Ubiquinone-8 [cytosol] => NAD [cytosol] + Ubiquinol-8 [cytosol] + 4 H+ [extracellularC]. NADH dehydrogenase (ubiquinone-8 & 4 protons) (EC 1.6.5.3), no gene assigned.
- NADH [cytosol] + 5 H+ [cytosol] + methylmenaquinone 7 [cytosol] => NAD [cytosol] + methymenaquinol 7 [cytosol] + 4 H+ [extracellularC]. NADH dehydrogenase (methylmenaquinone-7 & 4 protons) (EC 1.6.5.3), no gene assigned.
- NADH [cytosol] + 4.5 H+ [cytosol] + Ubiquinone-8 [cytosol] => NAD [cytosol] + Ubiquinol-8 [cytosol] + 3.5 H+ [extracellularC]. NADH dehydrogenase (ubiquinone-8 & 3.5 protons) (EC 1.6.5.3), no gene assigned.
- Sulfite [boundary] <=> Sulfite [cytosol]. t_Sulfite, no gene assigned.